C5-Branched dibasic acid metabolism - Arcobacter suis
KEGG pathway asui00660
Organism: Arcobacter suis (Prokaryotes > Bacteria > Campylobacterota > Arcobacter)
Projected from a reference pathway through KEGG orthologs, so not all of it need apply to this organism.
Class: Metabolism > Carbohydrate metabolism

[Isoleucine biosynthesis, pyruvate => 2-oxobutanoate (module M00535, partly present)]
Step 1: Pyruvate => (R)-2-Methylmalate. Reaction R07399. No gene is listed for this step.
Step 2: (R)-2-Methylmalate <=> 2-Methylmaleate. (R)-2-Methylmalate <=> 2-Methylmaleate + H2O (R03896, EC 4.2.1.35). Catalysed by 3-isopropylmalate/(R)-2-methylmalate dehydratase large subunit: leuC (ASUIS_0201); 3-isopropylmalate/(R)-2-methylmalate dehydratase small subunit: leuD (ASUIS_1151).
Step 3: 2-Methylmaleate <=> D-erythro-3-Methylmalate. 2-Methylmaleate + H2O <=> D-erythro-3-Methylmalate (R03898, EC 4.2.1.35). Catalysed by 3-isopropylmalate/(R)-2-methylmalate dehydratase large subunit: leuC; 3-isopropylmalate/(R)-2-methylmalate dehydratase small subunit: leuD.
Step 4: D-erythro-3-Methylmalate <=> 2-Oxobutanoate. 2-Oxobutanoate + CO2 + NADH + H+ <=> D-erythro-3-Methylmalate + NAD+ (R00994, EC 1.1.1.85). Catalysed by 3-isopropylmalate dehydrogenase: leuB (ASUIS_1152).

[Further reactions]
* Pyruvate => (S)-2-Acetolactate. (S)-2-Acetolactate + CO2 <=> 2 Pyruvate (R00226, EC 2.2.1.6). Catalysed by acetolactate synthase I/II/III large subunit: ilvI (ASUIS_1270), als (ASUIS_2569); acetolactate synthase I/III small subunit: ilvH (ASUIS_1271).
* L-threo-3-Methylaspartate <=> L-Glutamate (R00262, EC 5.4.99.1). Catalysed by methylaspartate mutase sigma subunit: gmuS (ASUIS_1232); methylaspartate mutase epsilon subunit: gmuE (ASUIS_1231).
* L-erythro-3-Methylmalyl-CoA <=> 2-Methylfumaryl-CoA. L-erythro-3-Methylmalyl-CoA <=> 2-Methylfumaryl-CoA + H2O (R05076, EC 4.2.1.148). Catalysed by 2-methylfumaryl-CoA hydratase: ASUIS_2143.
